Pathway: Quorum sensing - Tepidiforma bonchosmolovskayae
KEGG pathway tbh02024
Organism: Tepidiforma bonchosmolovskayae (Prokaryotes > Bacteria > Chloroflexota > Tepidiforma)
The steps and any description are KEGG's general ones. This genome's genes are matched to them by orthology.
Class: Cellular Processes > Cellular community - prokaryotes

[Genes]
* trpE (Tbon_02850): anthranilate synthase component I [K01657; EC 4.1.3.27]
* Tbon_02825: aminodeoxychorismate/anthranilate synthase component II [K01658; EC 4.1.3.27]
* Tbon_01020: PhzF family phenazine biosynthesis protein [K06998; EC 5.3.3.17]
* Tbon_11990: response regulator transcription factor [K07667]
* Tbon_06320: ABC transporter substrate-binding protein [K01999]
* Tbon_10515: branched-chain amino acid ABC transporter substrate-binding protein [K01999]
* Tbon_06330: branched-chain amino acid ABC transporter permease [K01997]
* Tbon_10520: branched-chain amino acid ABC transporter permease [K01997]
* Tbon_06325: branched-chain amino acid ABC transporter permease [K01998]
* Tbon_10525: branched-chain amino acid ABC transporter permease [K01998]
* Tbon_06340: ABC transporter ATP-binding protein [K01995]
* Tbon_10530: ABC transporter ATP-binding protein [K01995]
* Tbon_06335: ABC transporter ATP-binding protein [K01996]
* Tbon_10535: ABC transporter ATP-binding protein [K01996]
* Tbon_11860: N-acyl homoserine lactonase family protein [K13075; EC 3.1.1.81]
* Tbon_00415: AMP-binding protein [K01897; EC 6.2.1.3]
* Tbon_01705: Crp/Fnr family transcriptional regulator [K10914]
* Tbon_03470: Crp/Fnr family transcriptional regulator [K10914]
* ribD (Tbon_09725): bifunctional diaminohydroxyphosphoribosylaminopyrimidine deaminase/5-amino-6-(5-phosphoribosylamino)uracil reductase RibD [K11752; EC 3.5.4.26, 1.1.1.193]
* Tbon_10190: peptide ABC transporter substrate-binding protein [K15580]
* Tbon_13545: peptide ABC transporter substrate-binding protein [K15580]
* Tbon_10195: ABC transporter permease [K15581]
* Tbon_13550: ABC transporter permease [K15581]
* Tbon_13555: ABC transporter permease [K15582]
* Tbon_00780: ABC transporter ATP-binding protein [K15583]
* Tbon_00785: dipeptide ABC transporter ATP-binding protein [K10823]
* Tbon_01865: peptide ABC transporter substrate-binding protein [K02035]
* Tbon_02705: hypothetical protein [K02035]
* Tbon_03010: hypothetical protein [K02035]
* Tbon_03195: hypothetical protein [K02035]
* Tbon_05550: ABC transporter substrate-binding protein [K02035]
* Tbon_05685: ABC transporter substrate-binding protein [K02035]
* Tbon_05705: ABC transporter substrate-binding protein [K02035]
* Tbon_07655: ABC transporter substrate-binding protein [K02035]
* Tbon_08325: ABC transporter substrate-binding protein [K02035]
* Tbon_09865: ABC transporter substrate-binding protein [K02035]
* Tbon_01415: ABC transporter permease [K02033]
* Tbon_03200: ABC transporter permease [K02033]
* Tbon_05680: ABC transporter permease [K02033]
* Tbon_07650: ABC transporter permease [K02033]
* Tbon_08330: ABC transporter permease [K02033]
* Tbon_01410: ABC transporter permease [K02034]
* Tbon_03205: ABC transporter permease [K02034]
* Tbon_05675: ABC transporter permease [K02034]
* Tbon_07645: ABC transporter permease [K02034]
* Tbon_08335: ABC transporter permease [K02034]
* Tbon_10200: ABC transporter permease [K02034]
* Tbon_04720: ABC transporter ATP-binding protein [K02031]
* secE (Tbon_01400): preprotein translocase subunit SecE [K03073]
* secG (Tbon_01860): preprotein translocase subunit SecG [K03075]
* secY (Tbon_09490): preprotein translocase subunit SecY [K03076]
* yajC (Tbon_03445): preprotein translocase subunit YajC [K03210]
* Tbon_07985: preprotein translocase subunit SecA [K03070; EC 7.4.2.8]
* ftsY (Tbon_12510): signal recognition particle-docking protein FtsY [K03110]
* Tbon_10075: signal recognition particle protein [K03106; EC 3.6.5.4]
